Malonyl-CoA biosynthesis in Rheinheimera salexigens

Class: Lipid metabolism. Proteins placed by automatic annotation (unreviewed entries).

Sub-pathway: malonyl-CoA from acetyl-CoA
Step 1 of 1: biotin carboxylase (EC 6.3.4.14). Genes: BI198_15255 (A0A1E7Q9A5)
  N(6)-biotinyl-L-lysyl-[protein] + hydrogencarbonate + ATP = N(6)-carboxybiotinyl-L-lysyl-[protein] + ADP + phosphate + H(+) [RHEA:13501]
Step 1 of 1: acetyl-CoA carboxytransferase (EC 2.1.3.15). Genes: accD (BI198_06510, A0A1E7Q571), accA (BI198_14065, A0A1E7Q8P7)
  N(6)-carboxybiotinyl-L-lysyl-[protein] + acetyl-CoA = N(6)-biotinyl-L-lysyl-[protein] + malonyl-CoA [RHEA:54728]
